Organism: Salinilacihabitans rarus AD-4, genome GCF_024296665.1 (Euryarchaeota); 1 of 7 orthologous groups of one pathway present.

- DotG, Type IVB secretion/DNA transfer system protein DotG/IcmE, contains pentapeptide repeats (COG1357): NKG98_RS03915 (WP_254768361.1, 339 aa)
Not found in this genome: DotC (COG6034), DotD (COG6035), DotE (COG6036), DotF (COG6037), DotH (COG6038), DotN (COG6039)

Pathway or system: Type IVB secretion/DNA transfer system.
